Pathway: Folate biosynthesis - Neobacillus nitrireducens OS1-33
KEGG pathway nnr00790
Organism: Neobacillus nitrireducens OS1-33 (Prokaryotes > Bacteria > Bacilli > Caryophanales)
Genes are placed on KEGG's reference pathway by orthology. The organism may not use every step.
Only part of this genome's gene assignments is listed here.
Class: Metabolism > Metabolism of cofactors and vitamins

Reactions:
  7-Carboxy-7-carbaguanine => 7-Cyano-7-carbaguanine. 2 ATP + Ammonia + 7-Carboxy-7-carbaguanine <=> 2 AMP + 2 Diphosphate + 7-Cyano-7-carbaguanine (R09978, EC 6.3.4.20). Catalysed by 7-cyano-7-deazaguanine synthase: queC (RCG22_04540).
  Chorismate => 4-Amino-4-deoxychorismate. Chorismate + 2 L-Glutamine + H2O <=> 4-Amino-4-deoxychorismate + 2 L-Glutamate + Ammonia (R12939, EC 2.6.1.123). Catalysed by 4-amino-4-deoxychorismate synthase (2-amino-4-deoxychorismate-forming) component II: pabA (RCG22_08940).

Modules complete in this genome:
  PreQ1 biosynthesis, GTP => 7-Aminomethyl-7-deazaguanine (M00988)
